Phenylalanine metabolism - Corynebacterium hesseae
KEGG pathway ches00360
Organism: Corynebacterium hesseae (Prokaryotes > Bacteria > Actinomycetota > Corynebacterium)
The steps and any description are KEGG's general ones. This genome's genes are matched to them by orthology.
Only part of this genome's gene assignments is listed here.
Class: Metabolism > Amino acid metabolism

Reactions
Phenylacetic acid => Phenylacetyl-CoA. ATP + Phenylacetic acid + CoA <=> AMP + Diphosphate + Phenylacetyl-CoA (R02539, EC 6.2.1.30). Catalysed by phenylacetate-CoA ligase: R3O64_12405.
Phenylacetyl-CoA => 2-(1,2-Epoxy-1,2-dihydrophenyl)acetyl-CoA. Phenylacetyl-CoA + Oxygen + NADPH + H+ <=> 2-(1,2-Epoxy-1,2-dihydrophenyl)acetyl-CoA + H2O + NADP+ (R09838, EC 1.14.13.149). Catalysed by ring-1,2-phenylacetyl-CoA epoxidase subunit PaaA: paaA (R3O64_12420); ring-1,2-phenylacetyl-CoA epoxidase subunit PaaB: paaB (R3O64_12425); ring-1,2-phenylacetyl-CoA epoxidase subunit PaaC: paaC (R3O64_12430); ring-1,2-phenylacetyl-CoA epoxidase subunit PaaD: paaD (R3O64_12435); ring-1,2-phenylacetyl-CoA epoxidase subunit PaaE: paaE (R3O64_12440).
2-Oxepin-2(3H)-ylideneacetyl-CoA => 3-Oxo-5,6-dehydrosuberyl-CoA semialdehyde. 2-Oxepin-2(3H)-ylideneacetyl-CoA + H2O <=> 3-Oxo-5,6-dehydrosuberyl-CoA semialdehyde (R09836, EC 3.3.2.12). Catalysed by oxepin-CoA hydrolase / 3-oxo-5,6-dehydrosuberyl-CoA semialdehyde dehydrogenase: paaZ (R3O64_12500).
3-Oxo-5,6-dehydrosuberyl-CoA semialdehyde => 3-Oxo-5,6-dehydrosuberyl-CoA. 3-Oxo-5,6-dehydrosuberyl-CoA semialdehyde + NADP+ + H2O <=> 3-Oxo-5,6-dehydrosuberyl-CoA + NADPH + H+ (R09820, EC 1.2.1.91). Catalysed by oxepin-CoA hydrolase / 3-oxo-5,6-dehydrosuberyl-CoA semialdehyde dehydrogenase: paaZ.
Phenylacetyl-CoA => Phenylacetic acid. Phenylacetyl-CoA + H2O <=> Phenylacetic acid + CoA (R09840, EC 3.1.2.-). Catalysed by acyl-CoA thioesterase: R3O64_12415.
